Organism: Erigeron canadensis
Source: MapMan bin assignment (PLAZA 5.0)

Genes assigned to this bin (2):
- ECA232G2479
- ECA238G2402

MapMan bin: Cellular respiration > oxidative phosphorylation > cytochrome c oxidase complex > core components > component COX6a
Identifier: 2.4.5.1.6
Parent bin: Cellular respiration > oxidative phosphorylation > cytochrome c oxidase complex > core components
